PlantSEED subsystem: Cutin biosynthesis

Organism: Manihot esculenta. PlantSEED functional roles with their genes and reactions; genes were assigned by protein similarity to curated Arabidopsis enzymes.

Fatty acid omega-hydroxylase (EC 1.14.13.-)
  genes: cassava4.1_029309m, cassava4.1_030251m, cassava4.1_029565m, cassava4.1_005077m
  NADPH + O2 + H+ + cis-9,10-Epoxystearic acid => H2O + NADP + 9,10-Epoxy-18-hydroxystearate
  NADPH + O2 + H+ + 9,10-Dihydroxystearic acid => H2O + NADP + 9,10,18-Trihydroxystearate
  NADPH + O2 + H+ + Palmitate => H2O + NADP + 16-Hydroxypalmitate
  2 NADPH + O2 + Oleate => H2O + 2 NADP + 18-Hydroxyoleate
Glycerol-3-phosphate 2-O-acyltransferase (EC 2.3.1.198)
  genes: cassava4.1_031563m, cassava4.1_027456m, cassava4.1_022947m, cassava4.1_030502m, cassava4.1_006093m, cassava4.1_032628m, cassava4.1_005983m, cassava4.1_006022m
  Glycerol-3-phosphate + ACYL-COA <=> CoA + 2-Acyl-sn-glycerol-3-phosphates
Long-chain fatty acid omega-hydroxylase of sporopollenin biosynthesis (EC 1.14.13.-)
  genes: cassava4.1_032400m
  2 NADPH + O2 + Fatty-Acids <=> H2O + 2 NADP + OMEGA-HYDROXY-FATTY-ACID
Long-chain fatty acid omega-alcohol dehydrogenase (EC 1.1.1.-)
  genes: cassava4.1_004024m, cassava4.1_003829m
  NADP + 18-Hydroxyoleate <=> NADPH + H+ + 18-Oxooleate
  NADP + 16-Hydroxypalmitate <=> NADPH + H+ + 16-Oxo-palmitate

Class: Lipids

MetaCyc pathways covered: cutin biosynthesis